Guanine degradation in Alteromonas portus

Class: Purine metabolism. Proteins placed by automatic annotation (unreviewed entries).

Sub-pathway: xanthine from guanine
Step 1 of 1: guanine deaminase (EC 3.5.4.3). Genes: guaD (E5672_04835, A0A4V5NNK3)
  guanine + H2O + H(+) = xanthine + NH4(+) [RHEA:14665]
